Polypeptide chain elongation in Actinomyces howellii

Class: Protein biosynthesis. Proteins placed by automatic annotation (unreviewed entries).

Other members. Genes: efp (NCTC11636_00312, A0A3S4UVS7)
